Ubiquinone biosynthesis in Pontibacter korlensis X14-1T

Genome GCF_000973725.1 (Bacteroidota); 3 of 9 orthologous groups present.

- UbiA, 4-hydroxybenzoate polyprenyltransferase (COG0382; EC 2.5.1.39): PKOR_RS07750 (WP_262501852.1, 300 aa), PKOR_RS09680 (WP_235337425.1, 295 aa), PKOR_RS12875 (WP_046311254.1, 302 aa)
- UbiH, 2-polyprenyl-6-methoxyphenol hydroxylase (COG0654; EC 1.14.13.240): PKOR_RS07105 (WP_046309954.1, 462 aa), PKOR_RS07950 (WP_046310087.1, 380 aa)
- UbiG, 2-polyprenyl-6-hydroxyphenol methylase (COG2227; EC 2.1.1.222): PKOR_RS00235 (WP_046308569.1, 273 aa), PKOR_RS05050 (WP_052738723.1, 233 aa), PKOR_RS05995 (WP_046309691.1, 247 aa), PKOR_RS06355 (WP_046309781.1, 295 aa), PKOR_RS17035 (WP_046312342.1, 203 aa), PKOR_RS21190 (WP_046313347.1, 214 aa)
Not found in this genome: UbiC (COG3161), UbiD (COG0043), UbiX (COG0163), AarF (COG0661), COQ7 (COG2941), COQ4 (COG5031)
